AMP biosynthesis via de novo pathway in Maribacter aurantiacus

Class: Purine metabolism. Proteins placed by automatic annotation (unreviewed entries).

Sub-pathway: AMP from IMP
Step 1 of 2: adenylosuccinate synthase (EC 6.3.4.4). Genes: purA (FEK29_17385, A0A5R8LSZ1)
  IMP + L-aspartate + GTP = N(6)-(1,2-dicarboxyethyl)-AMP + GDP + phosphate + 2 H(+) [RHEA:15753]
Step 2 of 2: adenylosuccinate lyase (EC 4.3.2.2). Genes: purB (FEK29_13360, A0A5R8M353)
  N(6)-(1,2-dicarboxyethyl)-AMP = fumarate + AMP [RHEA:16853]
  (2S)-2-[5-amino-1-(5-phospho-beta-D-ribosyl)imidazole-4-carboxamido]succinate = 5-amino-1-(5-phospho-beta-D-ribosyl)imidazole-4-carboxamide + fumarate [RHEA:23920]
